A KEGG organism pathway
Organism: Acidihalobacter ferrooxydans (Prokaryotes > Bacteria > other Gammaproteobacteria > Acidihalobacter)
Projected from a reference pathway through KEGG orthologs, so not all of it need apply to this organism.

Reaction sequence 1
Step 1: Sedoheptulose 7-phosphate <=> D-glycero-beta-D-manno-Heptose 7-phosphate (R05645, EC 5.3.1.28). Catalysed by D-sedoheptulose 7-phosphate isomerase: BW247_02650.
Step 2: D-glycero-beta-D-manno-Heptose 7-phosphate => D-glycero-beta-D-manno-Heptose 1,7-bisphosphate. ATP + D-glycero-beta-D-manno-Heptose 7-phosphate <=> ADP + D-glycero-beta-D-manno-Heptose 1,7-bisphosphate (R05646, EC 2.7.1.167). Catalysed by D-beta-D-heptose 7-phosphate kinase / D-beta-D-heptose 1-phosphate adenosyltransferase: BW247_06320.
Step 3: D-glycero-beta-D-manno-Heptose 1,7-bisphosphate => D-glycero-beta-D-manno-Heptose 1-phosphate. D-glycero-beta-D-manno-Heptose 1,7-bisphosphate + H2O <=> D-glycero-beta-D-manno-Heptose 1-phosphate + Orthophosphate (R05647, EC 3.1.3.82). Catalysed by D-glycero-D-manno-heptose 1,7-bisphosphate phosphatase: BW247_01960.
Step 4: D-glycero-beta-D-manno-Heptose 1-phosphate => ADP-D-glycero-beta-D-manno-heptose. ATP + D-glycero-beta-D-manno-Heptose 1-phosphate <=> Diphosphate + ADP-D-glycero-beta-D-manno-heptose (R05644, EC 2.7.7.70). Catalysed by D-beta-D-heptose 7-phosphate kinase / D-beta-D-heptose 1-phosphate adenosyltransferase: BW247_06320.
Step 5: ADP-D-glycero-beta-D-manno-heptose <=> ADP-L-glycero-beta-D-manno-heptose (R05176, EC 5.1.3.20). Catalysed by ADP-L-glycero-D-manno-heptose 6-epimerase: BW247_06325.

Reaction sequence 2
Step 1: D-Ribulose 5-phosphate <=> D-Arabinose 5-phosphate. D-Arabinose 5-phosphate <=> D-Ribulose 5-phosphate (R01530, EC 5.3.1.13). Catalysed by arabinose-5-phosphate isomerase: BW247_13215.
Step 2: D-Arabinose 5-phosphate => 3-Deoxy-D-manno-octulosonate 8-phosphate. 3-Deoxy-D-manno-octulosonate 8-phosphate + Orthophosphate <=> Phosphoenolpyruvate + D-Arabinose 5-phosphate + H2O (R03254, EC 2.5.1.55). Catalysed by 2-dehydro-3-deoxyphosphooctonate aldolase (KDO 8-P synthase): BW247_09500.
Step 3: 3-Deoxy-D-manno-octulosonate 8-phosphate => 3-Deoxy-D-manno-octulosonate. 3-Deoxy-D-manno-octulosonate 8-phosphate + H2O <=> 3-Deoxy-D-manno-octulosonate + Orthophosphate (R03350, EC 3.1.3.45). Catalysed by 3-deoxy-D-manno-octulosonate 8-phosphate phosphatase (KDO 8-P phosphatase): BW247_13220.
Step 4: 3-Deoxy-D-manno-octulosonate => CMP-3-deoxy-D-manno-octulosonate. CTP + 3-Deoxy-D-manno-octulosonate <=> Diphosphate + CMP-3-deoxy-D-manno-octulosonate (R03351, EC 2.7.7.38). Catalysed by 3-deoxy-manno-octulosonate cytidylyltransferase (CMP-KDO synthetase): BW247_05720.

Reaction sequence 3
Step 1: D-Glucose 1-phosphate => dTDP-glucose. dTTP + D-Glucose 1-phosphate <=> Diphosphate + dTDP-glucose (R02328, EC 2.7.7.24). Catalysed by glucose-1-phosphate thymidylyltransferase: BW247_07230.
Step 2: dTDP-glucose => dTDP-4-oxo-6-deoxy-D-glucose. dTDP-glucose <=> dTDP-4-oxo-6-deoxy-D-glucose + H2O (R06513, EC 4.2.1.46). Catalysed by dTDP-glucose 4,6-dehydratase: BW247_07245.
Step 3: dTDP-4-oxo-6-deoxy-D-glucose <=> dTDP-4-dehydro-beta-L-rhamnose (R06514, EC 5.1.3.13). Catalysed by dTDP-4-dehydrorhamnose 3,5-epimerase: BW247_07235, BW247_10530.
Step 4: dTDP-4-dehydro-beta-L-rhamnose => dTDP-L-rhamnose. dTDP-L-rhamnose + NADP+ <=> dTDP-4-dehydro-beta-L-rhamnose + NADPH + H+ (R02777, EC 1.1.1.133). Catalysed by dTDP-4-dehydrorhamnose reductase: BW247_07240.

Reaction sequence 4 (genes listed for only part of it)
Step 1: D-Glucose 1-phosphate <=> CDP-glucose. CTP + D-Glucose 1-phosphate <=> Diphosphate + CDP-glucose (R00956, EC 2.7.7.33). Catalysed by glucose-1-phosphate cytidylyltransferase: BW247_10535.
Step 2: CDP-glucose => CDP-4-dehydro-6-deoxy-D-glucose. CDP-glucose <=> CDP-4-dehydro-6-deoxy-D-glucose + H2O (R02426, EC 4.2.1.45). Catalysed by CDP-glucose 4,6-dehydratase: BW247_10520.
Step 3: CDP-4-dehydro-6-deoxy-D-glucose => CDP-4-dehydro-3,6-dideoxy-D-glucose. CDP-4-dehydro-3,6-dideoxy-D-glucose + NAD+ + H2O <=> CDP-4-dehydro-6-deoxy-D-glucose + NADH + H+ (R03391, EC 1.17.1.1). Catalysed by CDP-4-dehydro-6-deoxyglucose reductase, E3: BW247_00060. Alternatively: CDP-4-dehydro-3,6-dideoxy-D-glucose + NADP+ + H2O <=> CDP-4-dehydro-6-deoxy-D-glucose + NADPH + H+ (R03392, EC 1.17.1.1). Catalysed by CDP-4-dehydro-6-deoxyglucose reductase, E3: BW247_00060.
Step 4: CDP-4-dehydro-3,6-dideoxy-D-glucose => CDP-abequose. Reaction R08711. No gene is listed for this step.

Reaction sequence 5 (genes listed for only part of it)
Step 1: Sedoheptulose 7-phosphate <=> D-glycero-alpha-D-manno-Heptose 7-phosphate (R09769, EC 5.3.1.28). Catalysed by D-sedoheptulose 7-phosphate isomerase: BW247_02650.
Step 2: D-glycero-alpha-D-manno-Heptose 7-phosphate => D-glycero-alpha-D-manno-Heptose 1,7-bisphosphate. Reaction R09770. No gene is listed for this step.
Step 3: D-glycero-alpha-D-manno-Heptose 1,7-bisphosphate => D-glycero-alpha-D-manno-Heptose 1-phosphate. D-glycero-alpha-D-manno-Heptose 1,7-bisphosphate + H2O <=> D-glycero-alpha-D-manno-Heptose 1-phosphate + Orthophosphate (R09771, EC 3.1.3.83). Catalysed by D-glycero-D-manno-heptose 1,7-bisphosphate phosphatase: BW247_01960.
Step 4: D-glycero-alpha-D-manno-Heptose 1-phosphate => GDP-D-glycero-alpha-D-manno-heptose. Reaction R09772. No gene is listed for this step.

Reaction sequence 6 (genes listed for only part of it)
Step 1: UDP-N-acetyl-alpha-D-glucosamine => UDP-N-acetyl-2-amino-2-deoxy-D-glucuronate. UDP-N-acetyl-alpha-D-glucosamine + 2 NAD+ + H2O <=> UDP-N-acetyl-2-amino-2-deoxy-D-glucuronate + 2 NADH + 2 H+ (R00421, EC 1.1.1.136). Catalysed by UDP-N-acetyl-D-glucosamine/UDP-N-acetyl-D-galactosamine dehydrogenase: BW247_10900.
Step 2: UDP-N-acetyl-2-amino-2-deoxy-D-glucuronate <=> UDP-N-acetyl-D-galactosaminuronic acid. Reaction R08706. No gene is listed for this step.
Step 3: From the substrate of step 1: UDP-N-acetyl-alpha-D-glucosamine => UDP-N-acetyl-D-galactosamine. Reaction R00418. No gene is listed for this step.
Step 4: UDP-N-acetyl-D-galactosamine => UDP-N-acetyl-D-galactosaminuronic acid. UDP-N-acetyl-D-galactosamine + 2 NAD+ + H2O <=> UDP-N-acetyl-D-galactosaminuronic acid + 2 NADH + 2 H+ (R06894, EC 1.1.1.-). Catalysed by UDP-N-acetyl-D-glucosamine/UDP-N-acetyl-D-galactosamine dehydrogenase: BW247_10900.

Further reactions
- UDP-glucose => UDP-glucuronate. UDP-glucose + H2O + 2 NAD+ <=> UDP-glucuronate + 2 NADH + 2 H+ (R00286, EC 1.1.1.22). Catalysed by UDPglucose 6-dehydrogenase: BW247_02215.
- UDP-N-acetyl-alpha-D-glucosamine <=> UDP-N-acetyl-D-mannosamine (R00420, EC 5.1.3.14). Catalysed by UDP-N-acetylglucosamine 2-epimerase (non-hydrolysing): BW247_10840.
- D-Mannose 1-phosphate <=> GDP-mannose. GTP + D-Mannose 1-phosphate <=> Diphosphate + GDP-mannose (R00885, EC 2.7.7.13). Catalysed by mannose-1-phosphate guanylyltransferase / mannose-6-phosphate isomerase: BW247_03735.
- D-Glucose 1-phosphate <=> UDP-glucose. UTP + D-Glucose 1-phosphate <=> Diphosphate + UDP-glucose (R00289, EC 2.7.7.9). Catalysed by UTP--glucose-1-phosphate uridylyltransferase: BW247_10835.
- N-Acetyl-alpha-D-glucosamine 1-phosphate => UDP-N-acetyl-alpha-D-glucosamine. UTP + N-Acetyl-alpha-D-glucosamine 1-phosphate <=> Diphosphate + UDP-N-acetyl-alpha-D-glucosamine (R00416, EC 2.7.7.23). Catalysed by bifunctional UDP-N-acetylglucosamine pyrophosphorylase / glucosamine-1-phosphate N-acetyltransferase: BW247_16070.

Compounds on the reference map, across all species
UDP-glucose; UDP-N-acetyl-alpha-D-glucosamine; UDP-alpha-D-galactose; D-Fructose 6-phosphate; GDP-mannose; D-Glucose 1-phosphate; CMP-N-acetylneuraminate; UDP-glucuronate; UDP-N-acetyl-D-galactosamine; N-Acetylneuraminate; D-Mannose 6-phosphate; GDP-L-fucose; CDP-glucose; UDP-D-galacturonate; D-Mannose 1-phosphate; N-Acetyl-D-mannosamine; dTDP-4-dehydro-beta-L-rhamnose; dTDP-glucose; UDP-N-acetyl-D-mannosamine; CDP-4-dehydro-6-deoxy-D-glucose; GDP-4-dehydro-6-deoxy-D-mannose; CDP-abequose; UDP-L-iduronate; GDP-6-deoxy-D-talose; GDP-6-deoxy-D-mannose; dTDP-6-deoxy-beta-L-talose; dTDP-L-rhamnose; CDP-3,6-dideoxy-D-glucose; CDP-3,6-dideoxy-D-mannose; UDP-alpha-D-galactofuranose; dTDP-4-amino-4,6-dideoxy-D-glucose; CDP-4-dehydro-3,6-dideoxy-D-glucose; dTDP-4-amino-4,6-dideoxy-D-galactose; N-Acetyl-alpha-D-glucosamine 1-phosphate; UDP-N-acetyl-2-amino-2-deoxy-D-glucuronate; UDP-2-acetamido-4-dehydro-2,6-dideoxyglucose; UDP-2-acetamido-4-amino-2,4,6-trideoxy-alpha-D-glucose; dTDP-4-acetamido-4,6-dideoxy-D-glucose; UDP-N-acetyl-D-mannosaminouronate; dTDP-D-fucose; dTDP-4-oxo-6-deoxy-D-glucose; dTDP-3-oxo-6-deoxy-D-glucose; dTDP-3-amino-3,6-dideoxy-D-glucose; UDP-N-acetyl-D-galactosaminuronic acid; CDP-4-dehydro-3,6-dideoxy-D-glucose epimer; CDP-ascarylose; UDP-2,3-diacetamido-2,3-dideoxy-alpha-D-glucuronate; UDP-2,3-diacetamido-2,3-dideoxy-alpha-D-mannuronate; UDP-2-acetamido-2,6-dideoxy-beta-L-arabino-hexos-4-ulose; dTDP-3-amino-3,6-dideoxy-alpha-D-galactopyranose; dTDP-3-dehydro-6-deoxy-alpha-D-galactopyranose; UDP-4-amino-4,6-dideoxy-N-acetyl-beta-L-altrosamine; UDP-2,4-bis(acetamido)-2,4,6-trideoxy-beta-L-altropyranose; 2,4-Bis(acetamido)-2,4,6-trideoxy-beta-L-altropyranose; Pseudaminic acid; CMP-pseudaminic acid; dTDP-3-acetamido-3,6-dideoxy-alpha-D-galactopyranose; UDP-2-acetamido-3-amino-2,3-dideoxy-alpha-D-glucuronate; UDP-2-acetamido-2-deoxy-alpha-D-ribo-hex-3-uluronate; dTDP-4-acetamido-4,6-dideoxy-alpha-D-galactose; GDP-4-dehydro-3,6-dideoxy-alpha-D-mannose; GDP-beta-L-colitose; GDP-4-amino-4,6-dideoxy-alpha-D-mannose; GDP-4-acetamido-4,6-dideoxy-alpha-D-mannose; dTDP-alpha-D-fucofuranose; UDP-2-acetamido-2,6-dideoxy-beta-L-talose; UDP-2-acetamido-2,6-dideoxy-beta-L-lyxo-4-hexulose; UDP-N-acetyl-beta-L-fucosamine; UDP-2-acetamido-2-deoxy-alpha-D-galacturonamide; UDP-2,3-dideoxy-2-acetamido-3-acetamidino-alpha-D-mannuronic acid; UDP-2-acetamido-4-(D-alanylamino)-2,4,6-trideoxy-alpha-D-glucopyranose; UDP-2-acetamido-4-(D-alanylamino)-2,4,6-trideoxy-alpha-D-mannopyranose; 2-Acetamido-4-(D-alanylamino)-2,4,6-trideoxy-D-mannopyranose; 5-N-Acetyl-7-N-(D-alanyl)-legionaminic acid; CMP-5-N-acetyl-7-N-(D-alanyl)-legionaminic acid; UDP-2,4-diacetamido-2,4,6-trideoxy-beta-L-idose; UDP-2,4-diacetamido-2,4,6-trideoxy-beta-L-gulose; 2,4-Diacetamido-2,4,6-trideoxy-beta-L-gulose; 5,7-Diacetamido-3,5,7,9-tetradeoxy-L-glycero-D-galacto-non-2-ulosonic acid; CMP-5,7-diacetamido-3,5,7,9-tetradeoxy-L-glycero-D-galacto-non-2-ulosonic acid; dTDP-3-acetamido-3,6-dideoxy-alpha-D-glucose; UDP-2-acetamido-2,6-dideoxy-beta-L-mannose; UDP-2-acetamido-2,6-dideoxy-beta-L-glucose; UDP-2-acetamido-2,6-dideoxy-alpha-D-galactose; UDP-2-acetamido-2,6-dideoxy-alpha-D-glucose; UDP-2,6-dideoxy-2-acetamidino-beta-L-galactose; UDP-4-amino-4,6-dideoxy-N-acetyl-beta-L-idosamine; GDP-N-formyl-alpha-D-perosamine; UDP-2-acetamido-4-amino-2,4,6-trideoxy-D-galactose; UDP-2-acetamido-2-deoxy-L-altruronic acid

Name of this pathway: O-Antigen nucleotide sugar biosynthesis - Acidihalobacter ferrooxydans
KEGG pathway afy00541
Class: Metabolism > Glycan biosynthesis and metabolism

The O-antigen is a repetitive glycan polymer with a repeat unit of two to six sugar residues, and comprises the outermost and immunogenic domain of the lipopolysaccharide (map00540). Most of the sugar residues are derived from nucleotide sugars and the genes for their biosynthesis seem to be well conserved among Gram-negative bacterial species. They include UDP-sugars synthesized from Glc-1P via UDP-Glc or from GlcNAc-1P via UDP-GlcNAc, GDP-sugars synthesized from Fru-6P via GDP-Man, and dTDP-sugars and CDP-sugars synthesized from Glc-1P via dTDP-Glc and CDP-Glc, respectively. CMP-sugars are also synthesized from UDP-GlcNAc. The O-antigen nucleotide sugar biosynthesis genes often form gene clusters with glycosyltransferase genes and other processing genes such as for translocation and polymerization.

Modules complete in this genome
- CMP-KDO biosynthesis, ribulose-5P => CMP-KDO (M00063)
- ADP-LDmanHep biosynthesis, sedoheptulose-7P => ADP-LDmanHep (M00064)
- dTDP-L-Rha biosynthesis, Glc-1P => dTDP-L-Rha (M00793)

Related pathways
- Amino sugar and nucleotide sugar metabolism
